One subsystem of EMBL GEMs Actinokineospora inagensis DSM 44258, a genome-scale metabolic model of Actinokineospora inagensis DSM 44258: 6 reactions and 4 genes.
The model file names no subsystems; reactions are grouped by the subsystem or pathway that their identifiers have in BiGG, VMH, KEGG or MetaCyc, so a group may be only a fragment of its pathway.

reaction | equation | compartment | EC | gene rule | PMID
Gamma glutamyltransferase | Reduced glutathione + H2O <=> Cys-Gly + L-Glutamate | extracellular space | 3.4.19, 3.4.19.13 | WP_026421849.1 | -
Imidazolonepropionase | H2O + 4-Imidazolone-5-propanoate => N-Formimidoyl-L-glutamate | cytosol | 3.5.2, 3.5.2.7 | WP_026426197.1 | -
5 deoxyribos 5 ylhomocysteinase | H2O + S-Ribosyl-L-homocysteine => L-Homocysteine + D-Ribose | cytosol | 4.4.1.21 | - | -
Tryptophanase  L cysteine | L-Cysteine + H2O => H+ + Hydrogen sulfide + Ammonium + Pyruvate | cytosol | 4.4.1.1, 4.4.1.28, 4.4.1.8 | WP_026421222.1 | -
Ornithine transaminase | 2-Oxoglutarate + L Ornithine => L-Glutamate + L-Glutamate 5-semialdehyde | cytosol | 2.6.1.13 | WP_026422214.1 | -
Ornithine transacetylase | N2-Acetyl-L-ornithine + L-Glutamate <=> N-Acetyl-L-glutamate + L Ornithine | cytosol | 2.3.1.35 | - | -

Subsystem: Amino acids and related molecules